Pathway: MicroRNAs in cancer - Delphinapterus leucas (beluga whale)
KEGG pathway dle05206
Organism: Delphinapterus leucas (beluga whale) (Eukaryotes > Animals > Mammals > Artiodactyla)
Derived from the reference map by orthology, which does not show that the pathway is active here.
Class: Human Diseases > Cancer: overview

MicroRNA (miRNA) is a cluster of small non-encoding RNA molecules of 21 - 23 nucleotides in length, which controls gene expression post-transcriptionally either via the degradation of target mRNAs or the inhibition of protein translation. Using high-throughput profiling, dysregulation of miRNAs has been widely observed in different stages of cancer. The upregulation (overexpression) of specific miRNAs could lead to the repression of tumor suppressor gene expression, and conversely the downregulation of specific miRNAs could result in an increase of oncogene expression; both these situations induce subsequent malignant effects on cell proliferation, differentiation, and apoptosis that lead to tumor growth and progress. The miRNA signatures of cancer observed in various studies differ significantly. These inconsistencies occur due to the differences in the study populations and methodologies used. This pathway map shows the summarized results from various studies in 9 cancers, each of which is presented in a review article.

[Genes]
* WNT3A (111169289): protein Wnt-3a [K00312]
* WNT3 (111182576): proto-oncogene Wnt-3 [K00312]
* HMOX1 (111187883): heme oxygenase 1 [K00510; EC 1.14.14.18]
* DNMT1 (111166000): DNA (cytosine-5)-methyltransferase 1 isoform X1 [K00558; EC 2.1.1.37]
* PIK3CA (111173839): phosphatidylinositol 4,5-bisphosphate 3-kinase catalytic subunit alpha isoform [K00922; EC 2.7.1.153]
* PIK3CB (111179235): phosphatidylinositol 4,5-bisphosphate 3-kinase catalytic subunit beta isoform isoform X1 [K00922; EC 2.7.1.153]
* PIK3CD (111187262): phosphatidylinositol 4,5-bisphosphate 3-kinase catalytic subunit delta isoform [K00922; EC 2.7.1.153]
* PTEN (111172530): phosphatidylinositol 3,4,5-trisphosphate 3-phosphatase and dual-specificity protein phosphatase PTEN isoform X1 [K01110; EC 3.1.3.16, 3.1.3.48, 3.1.3.67]
* PLCG1 (111184170): 1-phosphatidylinositol 4,5-bisphosphate phosphodiesterase gamma-1 isoform X1 [K01116; EC 3.1.4.11]
* PLAU (111183533): urokinase-type plasminogen activator [K01348; EC 3.4.21.73]
* MMP9 (111170142): matrix metalloproteinase-9 [K01403; EC 3.4.24.35]
* GLS (111171665): glutaminase kidney isoform, mitochondrial isoform X1 [K01425; EC 3.5.1.2]
* GLS2 (111173864): glutaminase liver isoform, mitochondrial isoform X1 [K01425; EC 3.5.1.2]
* APC2 (111170519): adenomatous polyposis coli protein 2 [K02085]
* APC (111183639): adenomatous polyposis coli protein isoform X1 [K02085]
* CDK6 (111180943): cyclin-dependent kinase 6 isoform X1 [K02091; EC 2.7.11.22]
* BCL2 (111180199): apoptosis regulator Bcl-2 [K02161]
* CASP3 (111173401): caspase-3 isoform X1 [K02187; EC 3.4.22.56]
* FZD3 (111185390): frizzled-3 [K02329]
* MCL1 (111169732): induced myeloid leukemia cell differentiation protein Mcl-1 isoform X1 [K02539]
* NFKB1 (111179110): nuclear factor NF-kappa-B p105 subunit isoform X1 [K02580]
* NOTCH1 (111177023): neurogenic locus notch homolog protein 1 [K02599]
* PIK3R2 (111166652): phosphatidylinositol 3-kinase regulatory subunit beta [K02649]
* PIK3R3 (111175760): phosphatidylinositol 3-kinase regulatory subunit gamma isoform X1 [K02649]
* PIK3R1 (111185984): phosphatidylinositol 3-kinase regulatory subunit alpha isoform X1 [K02649]
* PRKCA (111182917): protein kinase C alpha type isoform X1 [K02677; EC 2.7.11.13]
* HRAS (111170340): GTPase HRas isoform X1 [K02833]
* SOS2 (111173177): son of sevenless homolog 2 isoform X1 [K03099]
* SOS1 (111174855): son of sevenless homolog 1 isoform X1 [K03099]
* PDGFA (111169371): platelet-derived growth factor subunit A [K04359]
* EGFR (111184548): epidermal growth factor receptor isoform X1 [K04361; EC 2.7.10.1]
* PDGFRA (111169692): platelet-derived growth factor receptor alpha isoform X1 [K04363; EC 2.7.10.1]
* GRB2 (111182833): growth factor receptor-bound protein 2 [K04364]
* RAF1 (111168973): RAF proto-oncogene serine/threonine-protein kinase isoform X1 [K04366; EC 2.7.11.1]
* MAP2K1 (111177745): dual specificity mitogen-activated protein kinase kinase 1 [K04368; EC 2.7.12.2]
* MAP2K2 (111165994): dual specificity mitogen-activated protein kinase kinase 2 isoform X1 [K04369; EC 2.7.12.2]
* MAPK1 (111163022): mitogen-activated protein kinase 1 isoform X1 [K04371; EC 2.7.11.24]
* MAPK3 (111182181): mitogen-activated protein kinase 3 [K04371; EC 2.7.11.24]
* MYC (111164391): myc proto-oncogene protein [K04377]
* STMN1 (111163412): stathmin [K04381]
* CRKL (111162913): crk-like protein [K04438]
* CRK (111185687): adapter molecule crk isoform X1 [K04438]
* RPS6KA5 (111176157): ribosomal protein S6 kinase alpha-5 isoform X1 [K04445; EC 2.7.11.1]
* TP53 (111185755): cellular tumor antigen p53 [K04451]
* MAPK7 (111167739): mitogen-activated protein kinase 7 isoform X1 [K04464; EC 2.7.11.24]
* CREBBP (111185248): CREB-binding protein isoform X1 [K04498; EC 2.3.1.48]
* EP300 (111186470): histone acetyltransferase p300 [K04498; EC 2.3.1.48]
* CCND1 (111183632): G1/S-specific cyclin-D1 [K04503]
* RHOA (111174398): transforming protein RhoA [K04513]
* ROCK1 (111181452): rho-associated protein kinase 1 isoform X1 [K04514; EC 2.7.11.39]
* BMPR2 (111171741): bone morphogenetic protein receptor type-2 [K04671; EC 2.7.11.30]
* STAT3 (111166491): signal transducer and activator of transcription 3 isoform X1 [K04692]
* SOCS1 (111163537): suppressor of cytokine signaling 1 [K04694]
* PIM1 (111178754): serine/threonine-protein kinase pim-1 isoform X1 [K04702; EC 2.7.11.1]
* 111186679: LOW QUALITY PROTEIN: serine/threonine-protein kinase pim-1-like [K04702; EC 2.7.11.1]
* ATM (111168050): serine-protein kinase ATM isoform X1 [K04728; EC 2.7.11.1]
* ERBB2 (111166300): receptor tyrosine-protein kinase erbB-2 [K05083; EC 2.7.10.1]
* ERBB3 (111173887): receptor tyrosine-protein kinase erbB-3 [K05084; EC 2.7.10.1]
* PDGFRB (111183086): platelet-derived growth factor receptor beta isoform X1 [K05089; EC 2.7.10.1]
* FGFR3 (111164861): fibroblast growth factor receptor 3 isoform X6 [K05094; EC 2.7.10.1]
* MET (111179292): hepatocyte growth factor receptor isoform X1 [K05099; EC 2.7.10.1]
* VEGFA (111178866): vascular endothelial growth factor A isoform X1 [K05448]
* EFNA1 (111167087): ephrin-A1 isoform X1 [K05462]
* EFNA3 (111167112): ephrin-A3 isoform X1 [K05462]
* EFNA4 (111167113): ephrin-A4 isoform X1 [K05462]
* EFNA2 (111170477): ephrin-A2 [K05462]
* EFNA5 (111183818): ephrin-A5 isoform X1 [K05462]
* ABCB1 (111182162): ATP-dependent translocase ABCB1 [K05658; EC 7.6.2.2]
* ABCC1 (111163524): multidrug resistance-associated protein 1 [K05665; EC 7.6.2.3]
* PAK4 (111180877): serine/threonine-protein kinase PAK 4 [K05734; EC 2.7.11.1]
* RDX (111168033): radixin isoform X1 [K05762]
* PLCG2 (111179463): 1-phosphatidylinositol 4,5-bisphosphate phosphodiesterase gamma-2 [K05859; EC 3.1.4.11]
* CDC25B (111184400): M-phase inducer phosphatase 2 isoform X1 [K05866; EC 3.1.3.48]
* CDC25C (111182493): M-phase inducer phosphatase 3 [K05867; EC 3.1.3.48]
* 111164824: histone deacetylase 2-like isoform X1 [K06067; EC 3.5.1.98]
* HDAC2 (111164829): histone deacetylase 2 [K06067; EC 3.5.1.98]
* HDAC1 (111175514): histone deacetylase 1 isoform X1 [K06067; EC 3.5.1.98]
* TNN (111165706): tenascin-N isoform X2 [K06252]
* TNR (111165733): tenascin-R isoform X1 [K06252]
* TNXB (111170701): tenascin-X [K06252]
* TNC (111177281): tenascin isoform X1 [K06252]
* CD44 (111179781): CD44 antigen isoform X3 [K06256]
* SHC1 (111167062): SHC-transforming protein 1 isoform X1 [K06279]
* ITGA5 (111173917): integrin alpha-5 [K06484]
* ITGB3 (111182589): integrin beta-3 isoform X1 [K06493]
* ABL1 (111177117): tyrosine-protein kinase ABL1 isoform X1 [K06619; EC 2.7.10.2]
* E2F3 (111181407): transcription factor E2F3 isoform X2 [K06620]
* 111163175: cyclin-dependent kinase inhibitor 2A [K06621]
* CDKN1B (111176781): cyclin-dependent kinase inhibitor 1B [K06624]
* CDKN1A (111178743): cyclin-dependent kinase inhibitor 1 [K06625]
* CCNE2 (111180416): G1/S-specific cyclin-E2 isoform X1 [K06626]
* CCNE1 (111180958): G1/S-specific cyclin-E1 isoform X1 [K06626]
* MDM2 (111173763): E3 ubiquitin-protein ligase Mdm2 isoform X1 [K06643; EC 2.3.2.27]
* CDC25A (111174440): M-phase inducer phosphatase 1 isoform X1 [K06645; EC 3.1.3.48]
* IRS2 (111176387): insulin receptor substrate 2 [K07187]
* MTOR (111187265): serine/threonine-protein kinase mTOR isoform X1 [K07203; EC 2.7.11.1]
* RPTOR (111182724): regulatory-associated protein of mTOR isoform X1 [K07204]
* IKBKB (111173552): inhibitor of nuclear factor kappa-B kinase subunit beta isoform X1 [K07209; EC 2.7.11.10]
* CYP1B1 (111174870): cytochrome P450 1B1 [K07410; EC 1.14.14.1]
* CYP24A1 (111186695): 1,25-dihydroxyvitamin D(3) 24-hydroxylase, mitochondrial [K07436; EC 1.14.15.16]
* VIM (111178108): vimentin [K07606]
* KRAS (111176851): GTPase KRas [K07827]
* NRAS (111179996): GTPase NRas [K07828]
* MMP16 (111170862): matrix metalloproteinase-16 [K07996; EC 3.4.24.-]
* EZR (111167503): ezrin [K08007]
* DDIT4 (111183491): DNA damage-inducible transcript 4 protein [K08270]
* ST14 (111165489): suppressor of tumorigenicity 14 protein [K08670; EC 3.4.21.109]
* HMGA2 (111173782): high mobility group protein HMGI-C [K09283]
* HOXD10 (111172895): homeobox protein Hox-D10 [K09295]
* ZEB1 (111178123): zinc finger E-box-binding homeobox 1 isoform X1 [K09299]
* E2F2 (111163373): transcription factor E2F2 isoform X1 [K09389]
* RASSF1 (111174359): ras association domain-containing protein 1 isoform X1 [K09850]
* MDM4 (111184785): protein Mdm4 isoform X2 [K10127]
* SERPINB5 (111180146): serpin B5 [K10139]
* CCNG1 (111185524): cyclin-G1 [K10145]
* TP63 (111172728): tumor protein 63 isoform X1 [K10149]
* CCND2 (111176638): G1/S-specific cyclin-D2 [K10151]
* TPM1 (111177687): tropomyosin alpha-1 chain isoform X1 [K10373]
* UBE2I (111185135): ubiquitin-conjugating enzyme E2 I [K10577]
* BRCA1 (111166258): breast cancer type 1 susceptibility protein isoform X1 [K10605; EC 2.3.2.27]
* HDAC5 (111170186): histone deacetylase 5 isoform X2 [K11406; EC 3.5.1.98]
* HDAC4 (111171987): histone deacetylase 4 isoform X1 [K11406; EC 3.5.1.98]
* SIRT1 (111183434): NAD-dependent protein deacetylase sirtuin-1 isoform X1 [K11411; EC 2.3.1.286]
* EZH2 (111177205): histone-lysine N-methyltransferase EZH2 isoform X1 [K11430; EC 2.1.1.356]
* BMI1 (111178052): polycomb complex protein BMI-1 [K11459]
* DICER1 (111176117): endoribonuclease Dicer [K11592; EC 3.1.26.-]
* PTGS2 (111184673): prostaglandin G/H synthase 2 [K11987; EC 1.14.99.1]
* TRIM71 (111164287): E3 ubiquitin-protein ligase TRIM71 [K12035; EC 2.3.2.27]
* MARCKS (111164814): myristoylated alanine-rich C-kinase substrate [K12561]
* HNRNPK (111166801): heterogeneous nuclear ribonucleoprotein K isoform X1 [K12886]
* TGFB2 (111177477): transforming growth factor beta-2 proprotein isoform X1 [K13376]
* SLC7A1 (111175195): high affinity cationic amino acid transporter 1 [K13863]
* BAK1 (111178690): bcl-2 homologous antagonist/killer isoform X1 [K14021]
* SLC45A3 (111184764): solute carrier family 45 member 3 [K15379]
* IRS1 (111171885): insulin receptor substrate 1 [K16172]
* BCL2L11 (111187462): bcl-2-like protein 11 isoform X1 [K16341]
* THBS1 (111181763): thrombospondin-1 [K16857]
* PDCD4 (111172312): programmed cell death protein 4 [K16865]
* TIMP3 (111187831): metalloproteinase inhibitor 3 [K16866]
* SPRY2 (111176469): protein sprouty homolog 2 [K17383]
* PDGFB (111186344): platelet-derived growth factor subunit B isoform X1 [K17386]
* KIF23 (111177769): LOW QUALITY PROTEIN: kinesin-like protein KIF23 [K17387]
* CDCA5 (111183776): sororin [K17390]
* IGF2BP1 (111166350): insulin-like growth factor 2 mRNA-binding protein 1 isoform X1 [K17391]
* DNMT3A (111174996): DNA (cytosine-5)-methyltransferase 3A isoform X1 [K17398; EC 2.1.1.37]
* ZFPM2 (111180347): zinc finger protein ZFPM2 [K17442]
* SHC4 (111181617): SHC-transforming protein 4 [K17449]
* E2F1 (111184273): transcription factor E2F1 isoform X1 [K17454]
* BMF (111181758): Bcl-2-modifying factor [K17460]
* RECK (111188035): reversion-inducing-cysteine-rich protein with kazal motifs [K17461]
* PRKCE (111174803): protein kinase C epsilon type isoform X1 [K18050; EC 2.7.11.13]
* PRKCB (111182232): protein kinase C beta type isoform X1 [K19662; EC 2.7.11.13]
* PRKCG (111180981): protein kinase C gamma type isoform X1 [K19663; EC 2.7.11.13]
* NOTCH2 (111179961): neurogenic locus notch homolog protein 2 isoform X1 [K20994]
* NOTCH3 (111166554): neurogenic locus notch homolog protein 3 isoform X1 [K20995]
* NOTCH4 (111170944): neurogenic locus notch homolog protein 4 isoform X1 [K20996]
* FSCN1 (111170358): fascin [K23551]
* ZEB2 (111172734): zinc finger E-box-binding homeobox 2 isoform X1 [K23560]
* SOX4 (111181410): transcription factor SOX-4 [K23581]
* FOXP1 (111174187): forkhead box protein P1 isoform X1 [K23582]
